Menaquinone biosynthesis in Paenibacillus borealis

Class: Quinol/quinone metabolism. Proteins placed by automatic annotation (unreviewed entries).

Sub-pathway: menaquinol from 1,4-dihydroxy-2-naphthoate
Step 2 of 2: demethylmenaquinone methyltransferase (EC 2.1.1.163). Genes: menG (PBOR_23335, A0A089LFB0)
  a 2-demethylmenaquinol + S-adenosyl-L-methionine = a menaquinol + S-adenosyl-L-homocysteine + H(+) [RHEA:42640]

Not placed at a step:
Member: futalosine hydrolase (EC 3.2.2.26). Genes: mqnB (PBOR_34495, A0A089LQI4)
  futalosine + H2O = dehypoxanthine futalosine + hypoxanthine [RHEA:25904]
Member: aminodeoxyfutalosine synthase (EC 2.5.1.120). Genes: mqnE (PBOR_30120, A0A089LGQ3)
  3-[(1-carboxyvinyl)-oxy]benzoate + S-adenosyl-L-methionine + H2O = 6-amino-6-deoxyfutalosine + hydrogencarbonate + L-methionine + H(+) [RHEA:33075]
Member: cyclic dehypoxanthinyl futalosine synthase (EC 1.21.98.1). Genes: mqnC (PBOR_10595, A0A089LB56)
  dehypoxanthine futalosine + S-adenosyl-L-methionine = cyclic dehypoxanthinylfutalosinate + 5'-deoxyadenosine + L-methionine + H(+) [RHEA:33083]
Member: 5,8-dihydroxy-2-naphthoate synthase (EC 4.1.99.29). Genes: mqnD (PBOR_34500, A0A089MYK0)
  cyclic dehypoxanthinylfutalosinate = 1,4-dihydroxy-6-naphthoate + dihydroxyacetone [RHEA:33087]
Member: chorismate dehydratase (EC 4.2.1.151). Genes: mqnA (PBOR_23320, A0A089MSW3)
  chorismate = 3-[(1-carboxyvinyl)-oxy]benzoate + H2O [RHEA:40051]
Other members. Genes: PBOR_34255 (A0A089LIT8), PBOR_34245 (A0A089MYG9)
